EMBL GEMs Flavobacterium branchiophilum FL 15: Tyrosine, Tryptophan, and Phenylalanine Metabolism
Organism: Flavobacterium branchiophilum FL 15
21 reactions and 19 genes.
The model file names no subsystems; reactions are grouped by the subsystem or pathway that their identifiers have in BiGG, VMH, KEGG or MetaCyc, so a group may be only a fragment of its pathway.

reaction | equation | compartment | EC | gene rule | PMID
DDPA: 3-deoxy-D-arabino-heptulosonate 7-phosphate synthetase | D-Erythrose 4-phosphate + H2O + Phosphoenolpyruvate → 2-Dehydro-3-deoxy-D-arabino-heptonate 7-phosphate + Phosphate | cytosol | 2.5.1.54 | WP_014085089.1 | -
DHQS: 3-dehydroquinate synthase | 2-Dehydro-3-deoxy-D-arabino-heptonate 7-phosphate → 3-Dehydroquinate + Phosphate | cytosol | 4.2.3.4 | WP_014084135.1 or WP_014084615.1 | -
DHQTi: 3-dehydroquinate dehydratase, irreversible | 3-Dehydroquinate → 3-Dehydroshikimate + H2O | cytosol | 4.2.1.10 | WP_014083665.1 | -
SHK3Dr: Shikimate dehydrogenase | 3-Dehydroshikimate + H+ + NADPH ⇌ NADP+ + Shikimate | cytosol | 1.1.1.282 | WP_014084760.1 | -
SHKK: Shikimate kinase | ATP + Shikimate → ADP + H+ + Shikimate 5-phosphate | cytosol | 2.7.1.71 | WP_014084615.1 | -
PSCVT: 3-phosphoshikimate 1-carboxyvinyltransferase | Phosphoenolpyruvate + Shikimate 5-phosphate ⇌ 5-O-(1-Carboxyvinyl)-3-phosphoshikimate + Phosphate | cytosol | 2.5.1.19 | WP_014085146.1 | -
CHORS: Chorismate synthase | 5-O-(1-Carboxyvinyl)-3-phosphoshikimate → Chorismate + Phosphate | cytosol | 4.2.3.5 | WP_014083474.1 | -
ANS: Anthranilate synthase | Chorismate + L-Glutamine → Anthranilate + L-Glutamate + H+ + Pyruvate | cytosol | 4.1.3.27 | WP_014084389.1 or WP_014084390.1 or (WP_014084389.1 and WP_014084390.1) | -
ANPRT: Anthranilate phosphoribosyltransferase | Anthranilate + 5-Phospho-alpha-D-ribose 1-diphosphate → Diphosphate + N-(5-Phospho-D-ribosyl)anthranilate | cytosol | 2.4.2.18 | WP_014084389.1 or WP_014084390.1 or WP_014084391.1 | -
PRAIi: Phosphoribosylanthranilate isomerase (irreversible) | N-(5-Phospho-D-ribosyl)anthranilate → 1-(2-Carboxyphenylamino)-1-deoxy-D-ribulose 5-phosphate | cytosol | 5.3.1.24 | WP_014084394.1 | -
IGPS: Indole-3-glycerol-phosphate synthase | 1-(2-Carboxyphenylamino)-1-deoxy-D-ribulose 5-phosphate + H+ → C'-(3-Indolyl)-glycerol 3-phosphate + CO2 + H2O | cytosol | 4.1.1.48 | WP_014084392.1 or WP_014084394.1 | -
TRPS1: Tryptophan synthase (indoleglycerol phosphate) | C'-(3-Indolyl)-glycerol 3-phosphate + L-Serine → Glyceraldehyde 3-phosphate + H2O + L-Tryptophan | cytosol | 4.2.1.20 | WP_014084397.1 or (WP_014084395.1 and WP_014084397.1) | -
TRPS3: Tryptophan synthase (indoleglycerol phosphate) | C'-(3-Indolyl)-glycerol 3-phosphate → Glyceraldehyde 3-phosphate + Indole | cytosol | 4.2.1.20 | WP_014084397.1 | -
TRPS2: Tryptophan synthase (indole) | Indole + L-Serine → H2O + L-Tryptophan | cytosol | 4.2.1.20 | WP_014084395.1 | -
PHETA1: Phenylalanine transaminase | 2-Oxoglutarate + L-Phenylalanine ⇌ L-Glutamate + Phenylpyruvate | cytosol | 2.6.1.9 | WP_014083232.1 or WP_014083604.1 or WP_014085091.1 | -
TYRTA: Tyrosine transaminase | 2-Oxoglutarate + L-Tyrosine ⇌ 3-(4-Hydroxyphenyl)pyruvate + L-Glutamate | cytosol | 2.6.1.1, 2.6.1.5, 2.6.1.57 | WP_014083232.1 or WP_014083604.1 or WP_014085091.1 | -
CHORM: Chorismate mutase | Chorismate → Prephenate | cytosol | 5.4.99.5 | WP_014085089.1 or WP_014085092.1 | -
PPND: Prephenate dehydrogenase | NAD+ + Prephenate → 3-(4-Hydroxyphenyl)pyruvate + CO2 + NADH | cytosol | 1.3.1.12 | WP_014085090.1 | -
PPNDH: Prephenate dehydratase | H+ + Prephenate → CO2 + H2O + Phenylpyruvate | cytosol | 4.2.1.91 | WP_014085092.1 | -
INDPYRD: Indole 3 pyruvate decarboxylase | H+ + Indolepyruvate ⇌ CO2 + Indole 3 acetaldehyde | cytosol | 4.1.1.74 | - | -
IORb: Indolepyruvate ferredoxin oxidoreductase | CoA + Indolepyruvate + Ferredoxin (oxidized form 4:2) ⇌ CO2 + H+ + Ferredoxin (reduced form 4:2) + S-2-(indol-3-yl)acetyl-CoA | cytosol | - | - | -